mBDNF and proBDNF regulation of GABA neurotransmission
Organism: Equus caballus. WikiPathways WP4829.
This pathway was inferred from Homo sapiens pathway WP4829.gpml (WP4829_r137901) with a 95.0% conversion rate.
Classified as: epilepsy; brain-derived neurotrophic factor signaling pathway; neuron

This pathway depicts the regulation of GABA receptor surface expression of BDNF signaling. 
BDNF can be secreted in both a mature form (mBDNF) and a precursor form (proBDNF), both of which modulate GABA synaptic transmission in neurons. 

mBDNF activates TrkB receptors leading to an inhibition of GABAAR endocytosis and a consequent increase in cell surface expression of these receptors through the PI 3-kinase and the PKC signaling pathway. In addition, BDNF/TrkB signaling regulates GABAAR and KCC2 at the transcriptional level through the Shc, PLCg and MAP/ERK pathways. 
proBDNF activates NGFR, which decreases GABAARs cell surface expression through the RhoA/ROCK/PTEN pathway, through dephosphorylation of GABAAR followed by endocytosis and degradation of internalized receptors. proBNDF/NGFR signaling also leads to the transcriptional repression of GABAAR synthesis through JAK2/STAT3/CREM. The proBDNF/NGFR signaling also decreases KCC2 expression.


This pathway is based on figure 1 from Porcher et al.

Interactions (the order is not curated; it follows the arrows of the diagram):
1. BDNF binds NTRK2 [neuron]
2. NTRK2 [neuron] leads to SLC12A5 [neuron] (dashed line)
3. NTRK2 [neuron] leads to PKC [neuron]
4. NTRK2 [neuron] leads to PLCG1 [neuron]
5. NTRK2 [neuron] leads to SHC1 [neuron]
6. NTRK2 [neuron] leads to [MAPK] [neuron]
7. PKC [neuron] leads to PIK3CA:PIK3CB:PIK3R1:PIK3R2:PIK3R3:PIK3CG complex
8. PIK3CA:PIK3CB:PIK3R1:PIK3R2:PIK3R3:PIK3CG complex leads to GABRA1:AP2A1:AP2A2:AP2B1:GABRA2:GABRA3:GABRA4:GABRA5:GABRA6:GABRB1:GABRB2:GABRB3:GABRG1:GABRG2:GABRG3:GABRD:GABRE:GABRP:GABRQ complex
9. PLCG1 [neuron] leads to CREB1 [nucleus]
10. CREB1 [nucleus] leads to GABA gene expression [nucleus]
11. SHC1 [neuron] leads to CREB1 [nucleus]
12. [MAPK] [neuron] leads to CREB1 [nucleus]
13. BDNF binds NGFR [neuron]
14. NGFR [neuron] leads to SLC12A5 [neuron] (dashed line)
15. NGFR [neuron] leads to JAK2 [neuron]
16. NGFR [neuron] leads to (RHOA, ROCK1)
17. SLC12A5 [neuron] leads to SLC12A5 [neuron]
18. JAK2 [neuron] leads to STAT3 [neuron]
19. STAT3 [neuron] leads to CREM [nucleus]
20. CREM [nucleus] inhibits GABA gene expression [nucleus]
21. (RHOA, ROCK1) leads to PTEN [neuron]
22. PTEN [neuron] inhibits PIK3CA:PIK3CB:PIK3R1:PIK3R2:PIK3R3:PIK3CG complex

Genes and proteins (38): GABRA1, PLCG1, BDNF, RHOA, AP2A1, CREM, CREB1, STAT3, SLC12A5, NTRK2, NGFR, PTEN, PIK3CA, PIK3CB, PIK3R1, PIK3R2, PIK3R3, PIK3CG, AP2A2, AP2B1, ROCK1, JAK2, SHC1, GABRA2, GABRA3, GABRA4, GABRA5, GABRA6, GABRB1, GABRB2, GABRB3, GABRG1, GABRG2, GABRG3, GABRD, GABRE, GABRP, GABRQ

Linked pathways: MAPK
Diagram labels: Endocytosis?; Neuron; Nucleus
Notes on components:
- JAK2: CAV2; caveolin 2
References:
- Kittler JT et al. (2000) Constitutive endocytosis of GABAA receptors by an association with the adaptin AP2 complex modulates inhibitory synaptic currents in hippocampal neurons. J Neurosci. PMID 11050117
- Porcher C et al. (2018) Mechanism of BDNF Modulation in GABAergic Synaptic Transmission in Healthy and Disease Brains. Front Cell Neurosci. PMID 30210299